Acetoin degradation in Nocardia nova SH22a

Class: Ketone degradation. Proteins placed by automatic annotation (unreviewed entries).

Other members. Genes: NONO_c53400 (W5TL80)
